Organism: Desulfosudis oleivorans Hxd3. Proteins placed by automatic annotation (unreviewed entries).

Member: 3-hydroxyacyl-CoA dehydrogenase (EC 1.1.1.35). Genes: Dole_0155 (A8ZSQ2)
  a (3S)-3-hydroxyacyl-CoA + NAD(+) = a 3-oxoacyl-CoA + NADH + H(+) [RHEA:22432]
Other members. Genes: Dole_1549 (A8ZZV3), Dole_3232 (A9A0B6)

Pathway: fatty acid beta-oxidation (lipid metabolism) in Desulfosudis oleivorans Hxd3.
